Organism: Saprolegnia parasitica CBS 223.65. Proteins placed by automatic annotation (unreviewed entries).

Sub-pathway: L-leucine from 3-methyl-2-oxobutanoate
Step 3 of 4: 3-isopropylmalate dehydrogenase (EC 1.1.1.85). Genes: SPRG_02477 (A0A067CQ23)
  (2R,3S)-3-isopropylmalate + NAD(+) = 4-methyl-2-oxopentanoate + CO2 + NADH [RHEA:32271]

Pathway: L-leucine biosynthesis (amino-acid biosynthesis) in Saprolegnia parasitica CBS 223.65.
